Organism: Phnomibacter ginsenosidimutans. Proteins placed by automatic annotation (unreviewed entries).

Sub-pathway: 2-dehydro-3-deoxy-D-gluconate from pectin
Step 1 of 5: pectinesterase (EC 3.1.1.11). Genes: GLV81_08410 (A0A6I6GQQ9)
  [(1->4)-alpha-D-galacturonosyl methyl ester](n) + n H2O = [(1->4)-alpha-D-galacturonosyl](n) + n methanol + n H(+) [RHEA:22380]
Step 4 of 5: 5-dehydro-4-deoxy-D-glucuronate isomerase (EC 5.3.1.17). Genes: kduI (GLV81_08465, A0A6I6GY44)
  5-dehydro-4-deoxy-D-glucuronate = 3-deoxy-D-glycero-2,5-hexodiulosonate [RHEA:23896]

Pathway: pectin degradation (glycan metabolism) in Phnomibacter ginsenosidimutans.
